7-cyano-7-deazaguanine biosynthesis in Desulfurella multipotens

Class: Purine metabolism. Proteins placed by automatic annotation (unreviewed entries).

Member: 6-carboxytetrahydropterin synthase (EC 4.1.2.50). Genes: SAMN05660835_01449 (A0A1G6PXN8)
  7,8-dihydroneopterin 3'-triphosphate + H2O = 6-carboxy-5,6,7,8-tetrahydropterin + triphosphate + acetaldehyde + 2 H(+) [RHEA:27966]
Member: 7-carboxy-7-deazaguanine synthase (EC 4.3.99.3). Genes: queE (SAMN05660835_01011, A0A1G6MJC4)
  6-carboxy-5,6,7,8-tetrahydropterin + H(+) = 7-carboxy-7-carbaguanine + NH4(+) [RHEA:27974]
Member: 7-cyano-7-deazaguanine synthase (EC 6.3.4.20). Genes: queC (SAMN05660835_01010, A0A1G6MJ67)
  7-carboxy-7-carbaguanine + NH4(+) + 2 ATP = 7-cyano-7-carbaguanine + 2 AMP + 2 diphosphate + 2 H(+) [RHEA:27982]
